Steroid biosynthesis in Mycobacterium intracellulare MOTT-64
Subsystem of Path2Models BMID000000140280, a genome-scale metabolic model of Mycobacterium intracellulare MOTT-64. It holds 2 reactions and 1 gene.
The model assigns no subsystems; reactions are grouped by the KEGG pathway of their KEGG reaction, so a group may be only a fragment of its pathway. Arrows are two-way because the pipeline did not curate directions.

1. sterol,NADPH:oxygen oxidoreductase (14-methyl cleaving) (MNXR33163_i), EC 1.14.13.70
   4 H2O + formate + 3 NADP(+) + 4α-methyl-5α-ergosta-8,14,24(28)-trien-3β-ol <=> 2 H(+) + obtusifoliol + 3 dioxygen + 3 NADPH  (intracellular)
   Genes: OCQ_RS03035
   KEGG R05731

2. Lanosterol,NADPH:oxygen oxidoreductase (14-methyl cleaving) (MNXR3255_i), EC 1.14.13.70
   2 H(+) + 3 dioxygen + lanosterol + 3 NADPH <=> 4,4-dimethyl-5alpha-cholesta-8,14,24-trien-3beta-ol + 4 H2O + formate + 3 NADP(+)  (intracellular)
   Genes: OCQ_RS03035
   KEGG R05640